A KEGG organism pathway
Organism: Paracoccus aminovorans (Prokaryotes > Bacteria > Alphaproteobacteria > Paracoccus)
Projected from a reference pathway through KEGG orthologs, so not all of it need apply to this organism.

Reactions:
1-Hydroxymethylnaphthalene => 1-Naphthaldehyde. 1-Hydroxymethylnaphthalene + NAD+ <=> 1-Naphthaldehyde + NADH + H+ (R06917, EC 1.1.1.1). Catalysed by S-(hydroxymethyl)glutathione dehydrogenase / alcohol dehydrogenase: JCM7685_0201; alcohol dehydrogenase, propanol-preferring: adhA (pAMV3p0282).
(2-Naphthyl)methanol => 2-Naphthaldehyde. (2-Naphthyl)methanol + NAD+ <=> 2-Naphthaldehyde + NADH + H+ (R06927, EC 1.1.1.1). Catalysed by S-(hydroxymethyl)glutathione dehydrogenase / alcohol dehydrogenase: JCM7685_0201; alcohol dehydrogenase, propanol-preferring: adhA.

The pathway described above: Naphthalene degradation - Paracoccus aminovorans
KEGG pathway pamn00626
Class: Metabolism > Xenobiotics biodegradation and metabolism
